Generation of superoxide radicals

Organism: Salvia hispanica
Source: Plant Reactome R-SHI-9607185

Inferred computationally, by protein orthology, from the curated rice pathway; names of forms and residue numbers follow that pathway's proteins.

Part of: Reactive oxygen species (ROS) homeostasis

Steps (the source gives no order):

(1) RBOH generate superoxide from oxygen in plastid
Inputs: NADPH [plastid stroma] + 2 O2 [plastid]
Outputs: H+ [plastid stroma] + NADP+ [plastid stroma] + 2 O2.- [chloroplast]
Catalyst: RBOH / NADPH oxidase [chloroplast thylakoid membrane], superoxide-generating NAD(P)H oxidase activity (EC 1.6.3)
Where:
  O2.- = superoxide
  RBOH / NADPH oxidase = any of RBOHE, RBOHF
Leads on, in another pathway, to: Superoxide dismutase plastid (in Removal of superoxide radicals)

(2) RBOHs generate superoxide from oxygen during respiration in the mitochondria
Inputs: NADPH + 2 O2
Outputs: H+ + NADP+ + 2 O2.-
Compartment: mitochondrial matrix
Catalyst: g9766 [mitochondrion], superoxide-generating NAD(P)H oxidase activity (EC 1.6.3)
Leads on, in another pathway, to: Superoxide dismutase mt (in Removal of superoxide radicals)

Members (1): g9766
Oryza sativa Japonica Group genes: RBOHE, RBOHF